Psteckii (Penicillium-GEMs): superpathway of purine nucleotides de novo biosynthesis II
Organism: Penicillium steckii
20 reactions and 13 genes.
The model file names no subsystems; reactions are grouped by the subsystem or pathway that their identifiers have in BiGG, VMH, KEGG or MetaCyc, so a group may be only a fragment of its pathway.

1. no name ENZRXN0-805 (RXN0-745)
   ATP + formate + H+ -> dATP + H2O + CO2  (CCO-CYTOSOL)

2. no name PRPPAMIDOTRANS-ENZRXN (PRPPAMIDOTRANS-RXN)
   H2O + 5-phospho-alpha-D-ribose 1-diphosphate + L-glutamine -> L-glutamate + diphosphate + 5-phospho-beta-D-ribosylamine  (CCO-CYTOSOL)
   Genes: PENSP13T00000000065

3. no name ENZRXN3O-1656 (GLYRIBONUCSYN-RXN)
   ATP + 5-phospho-beta-D-ribosylamine + glycine -> phosphate + H+ + N1-(5-phospho-beta-D-ribosyl)glycinamide + ADP  (CCO-CYTOSOL)
   Genes: PENSP13T00000001709

4. no name ENZRXN-787 (SAICARSYN-RXN)
   5-amino-1-(5-phospho-D-ribosyl)imidazole-4-carboxylate + ATP + L-aspartate -> ADP + 5'-phosphoribosyl-4-(N-succinocarboxamide)-5-aminoimidazole + H+ + phosphate  (CCO-CYTOSOL)
   Genes: PENSP13T00000008424

5. no name ENZRXN-788 (AICARSYN-RXN)
   5'-phosphoribosyl-4-(N-succinocarboxamide)-5-aminoimidazole -> fumarate + 5-amino-1-(5-phospho-D-ribosyl)imidazole-4-carboxamide  (CCO-CYTOSOL)
   Genes: PENSP6T00000007900

6. 5-aminoimidazole-4-carboxamide ribonucleotide transformylase (AICARTRANSFORM-RXN)
   5-amino-1-(5-phospho-D-ribosyl)imidazole-4-carboxamide + an N10-formyl-tetrahydrofolate -> 5-formamido-1-(5-phospho-D-ribosyl)-imidazole-4-carboxamide + a tetrahydrofolate  (CCO-CYTOSOL)
   Genes: PENSP13T00000003854

7. no name ENZRXN3O-1467 (IMPCYCLOHYDROLASE-RXN)
   5-formamido-1-(5-phospho-D-ribosyl)-imidazole-4-carboxamide -> H2O + IMP  (CCO-CYTOSOL)
   Genes: PENSP13T00000003854

8. no name ADENYLOSUCCINATE-SYNTHASE-ENZRXN (ADENYLOSUCCINATE-SYNTHASE-RXN)
   L-aspartate + IMP + GTP -> phosphate + 2 H+ + GDP + adenylo-succinate  (CCO-CYTOSOL)
   Genes: PENSP13T00000000783

9. no name ENZRXN66-2548 (AMPSYN-RXN)
   adenylo-succinate -> fumarate + AMP  (CCO-CYTOSOL)
   Genes: PENSP6T00000007900

10. no name ENZRXN-3183 (IMP-DEHYDROG-RXN)
   IMP + NAD+ + H2O <-> H+ + XMP + NADH  (CCO-CYTOSOL)
   Genes: PENSP13T00000002682 or PENSP13T00000005567

11. no name GMP-SYN-GLUT-ENZRXN (GMP-SYN-GLUT-RXN)
   H2O + ATP + XMP + L-glutamine -> diphosphate + 2 H+ + L-glutamate + AMP + GMP  (CCO-CYTOSOL)
   Genes: PENSP13T00000002735

12. no name ENZRXN3O-103 (GUANYL-KIN-RXN)
   ATP + GMP -> GDP + ADP  (CCO-CYTOSOL)
   Genes: PENSP13T00000004139

13. no name ENZRXNQT-17006 (GDPKIN-RXN)
   ATP + GDP -> ADP + GTP  (CCO-CYTOSOL)
   Genes: PENSP13T00000002482

14. no name ENZRXN0-804 (RXN0-746)
   H+ + GTP + formate -> dGTP + CO2 + H2O  (CCO-CYTOSOL)

15. no name ENZRXN66-2185 (FGAMSYN-RXN)
   L-glutamine + H2O + ATP + N2-formyl-N1-(5-phospho-beta-D-ribosyl)glycinamide -> ADP + 2-(formamido)-N1-(5-phospho-beta-D-ribosyl)acetamidine + H+ + L-glutamate + phosphate  (CCO-CYTOSOL)
   Genes: PENSP13T00000010447

16. no name AIRS-ENZRXN (AIRS-RXN)
   ATP + 2-(formamido)-N1-(5-phospho-beta-D-ribosyl)acetamidine -> ADP + H+ + 5-amino-1-(5-phospho-beta-D-ribosyl)imidazole + phosphate  (CCO-CYTOSOL)
   Genes: PENSP13T00000001709

17. no name ENZRXN0-806 (RXN0-747)
   ADP + a reduced NrdH glutaredoxin-like protein -> dADP + H2O + an oxidized NrdH glutaredoxin-like protein  (CCO-CYTOSOL)
   Genes: PENSP13T00000007900

18. no name ENZRXNQT-7446 (DADPKIN-RXN)
   ATP + dADP -> dATP + ADP  (CCO-CYTOSOL)
   Genes: PENSP13T00000002482

19. no name ENZRXN-14793 (RXN0-748)
   GDP + a reduced NrdH glutaredoxin-like protein -> an oxidized NrdH glutaredoxin-like protein + H2O + dGDP  (CCO-CYTOSOL)
   Genes: PENSP13T00000007900

20. no name ENZRXN3O-4119 (DGDPKIN-RXN)
   dGDP + ATP -> dGTP + ADP  (CCO-CYTOSOL)
   Genes: PENSP13T00000002482

Genes: PENSP6T00000007900, PENSP13T00000000065, PENSP13T00000002482, PENSP13T00000008424, PENSP13T00000003854, PENSP13T00000010447, PENSP13T00000000783, PENSP13T00000007900, PENSP13T00000001709, PENSP13T00000002735, PENSP13T00000002682, PENSP13T00000005567, PENSP13T00000004139